Sulfur metabolism in Corynebacterium marinum DSM 44953
Subsystem of EMBL GEMs Corynebacterium marinum DSM 44953, a genome-scale metabolic model of Corynebacterium marinum DSM 44953. It holds 5 reactions and 3 genes.
The model file names no subsystems; reactions are grouped by the subsystem or pathway that their identifiers have in BiGG, VMH, KEGG or MetaCyc, so a group may be only a fragment of its pathway.

1. FMNH2 dependent monooxygenase (FDMOtau)
   Reduced FMN + O2 + Taurine -> Aminoacetaldehyde + FMN + H+ + H2O + Sulfite  (cytosol)

2. Aminoacetaldehyde oxidation (ALDD31)
   Aminoacetaldehyde + H2O + NAD+ -> Glycine + 2 H+ + NADH  (cytosol)
   Genes: WP_042622197.1

3. Thiosulfate Reductase (TSULR3e), EC 2.8.1.3
   2 Reduced glutathione + Thiosulfate <-> Oxidized glutathione + Hydrogen sulfide + Sulfite  (cytosol)

4. MSHAMID
   H2O + Bimane conjugated mycothiol (mtb) -> 1D-myo-inositol 2-deoxy-D-glucopyranoside + Acetyl-cystine-bimane  (cytosol)
   Genes: WP_042621040.1

5. Mycothiol synthase (MSHS)
   Acetyl-CoA + Cys-1D-myo-inositol 2-deoxy-D-glucopyranoside -> CoA + Mycothiol (reduced)  (cytosol)
   Genes: WP_042622066.1